DRD3: predicted functional interactions
Reactome functional interaction network. Organism: Homo sapiens.

DRD3 has a predicted functional interaction (classifier score) with DRD1 (0.90), DRD4 (0.89).